Organism: Macaca mulatta

Receptors in cell-cell communication lists:
GRIA1: listed by ConnectomeDB2025; inferred from the human pair; PMID 34408636
GRIA2: listed by ConnectomeDB2025; inferred from the human pair; PMID 34408636
GRIA3: listed by ConnectomeDB2025; inferred from the human pair; PMID 34408636
GRIA4: listed by ConnectomeDB2025; inferred from the human pair; PMID 34408636

Ligand: PRRT1